Pathway: One carbon pool by folate - Blastochloris tepida
KEGG pathway blag00670
Organism: Blastochloris tepida (Prokaryotes > Bacteria > Alphaproteobacteria > Blastochloris)
Derived from the reference map by orthology, which does not show that the pathway is active here.
Class: Metabolism > Metabolism of cofactors and vitamins

C1-unit interconversion, prokaryotes (module M00140, partly present):
(1) Tetrahydrofolate <=> 5,10-Methylenetetrahydrofolate. 5,10-Methylenetetrahydrofolate + Glycine + H2O <=> Tetrahydrofolate + L-Serine (R00945, EC 2.1.2.1). Catalysed by glycine hydroxymethyltransferase: glyA (BLTE_21200).
(2) 5,10-Methylenetetrahydrofolate <=> 5,10-Methenyltetrahydrofolate. 5,10-Methylenetetrahydrofolate + NADP+ <=> 5,10-Methenyltetrahydrofolate + NADPH (R01220, EC 1.5.1.5). Catalysed by methylenetetrahydrofolate dehydrogenase (NADP+) / methenyltetrahydrofolate cyclohydrolase: folD (BLTE_33970).
(3) 5,10-Methenyltetrahydrofolate <=> 10-Formyltetrahydrofolate. 5,10-Methenyltetrahydrofolate + H2O <=> 10-Formyltetrahydrofolate + H+ (R01655, EC 3.5.4.9). Catalysed by methylenetetrahydrofolate dehydrogenase (NADP+) / methenyltetrahydrofolate cyclohydrolase: folD.
(4) 10-Formyltetrahydrofolate <=> Tetrahydrofolate. Reaction R00943. No gene is listed for this step.

Methionine degradation (module M00035, partly present):
(1) L-Methionine => S-Adenosyl-L-methionine. Orthophosphate + Diphosphate + S-Adenosyl-L-methionine <=> ATP + L-Methionine + H2O (R00177, EC 2.5.1.6). Catalysed by S-adenosylmethionine synthetase: metK (BLTE_24950).
(2) S-Adenosyl-L-methionine => S-Adenosyl-L-homocysteine. S-Adenosyl-L-methionine + DNA cytosine <=> S-Adenosyl-L-homocysteine + 5-Methylcytosine in DNA (R04858, EC 2.1.1.37). Catalysed by DNA (cytosine-5)-methyltransferase 1: BLTE_20450.
(3) S-Adenosyl-L-homocysteine => L-Homocysteine. S-Adenosyl-L-homocysteine + H2O <=> Adenosine + L-Homocysteine (R00192, EC 3.13.2.1). Catalysed by adenosylhomocysteinase: ahcY (BLTE_31280).
(4) L-Serine + L-Homocysteine => L-Cystathionine. Reaction R01290. No gene is listed for this step.

Further reactions:
5-Methyltetrahydrofolate <=> Tetrahydrofolate. 5-Methyltetrahydrofolate + L-Homocysteine <=> Tetrahydrofolate + L-Methionine (R00946, EC 2.1.1.13). Catalysed by 5-methyltetrahydrofolate--homocysteine methyltransferase: metH (BLTE_21810).
Tetrahydrofolate <=> 5,10-Methylenetetrahydrofolate. [Protein]-S8-aminomethyldihydrolipoyllysine + Tetrahydrofolate <=> Dihydrolipoylprotein + 5,10-Methylenetetrahydrofolate + Ammonia (R04125, EC 2.1.2.10). Catalysed by glycine cleavage system T protein (aminomethyltransferase): BLTE_01690.
5,10-Methylenetetrahydrofolate <=> Dihydrofolate. dUMP + 5,10-Methylenetetrahydrofolate <=> Dihydrofolate + dTMP (R02101, EC 2.1.1.45). Catalysed by thymidylate synthase: thyA (BLTE_00620).
Dihydrofolate <=> Tetrahydrofolate. Tetrahydrofolate + NAD+ <=> Dihydrofolate + NADH + H+ (R00936, EC 1.5.1.3). Catalysed by dihydrofolate reductase: folA (BLTE_00600).
Dihydrofolate <=> Tetrahydrofolate. Tetrahydrofolate + NADP+ <=> Dihydrofolate + NADPH + H+ (R00939, EC 1.5.1.3). Catalysed by dihydrofolate reductase: folA.
5,10-Methylenetetrahydrofolate => 5-Methyltetrahydrofolate. 5-Methyltetrahydrofolate + NAD+ <=> 5,10-Methylenetetrahydrofolate + NADH + H+ (R07168, EC 1.5.1.54). Catalysed by methylenetetrahydrofolate reductase (NADH): metF (BLTE_21840).
5,10-Methenyltetrahydrofolate => Folinic acid. Folinic acid <=> 5,10-Methenyltetrahydrofolate + H2O (R02300, EC 2.1.2.10). Catalysed by glycine cleavage system T protein (aminomethyltransferase): BLTE_01690.
Folinic acid => 5,10-Methenyltetrahydrofolate. ATP + Folinic acid + H+ <=> ADP + Orthophosphate + 5,10-Methenyltetrahydrofolate (R02301, EC 6.3.3.2). Catalysed by 5-formyltetrahydrofolate cyclo-ligase: BLTE_34960.
5,10-Methenyltetrahydrofolate => Tetrahydrofolate. 5'-Phosphoribosylglycinamide + 5,10-Methenyltetrahydrofolate + H2O <=> 5'-Phosphoribosyl-N-formylglycinamide + Tetrahydrofolate (R04326, EC 2.1.2.2). Catalysed by phosphoribosylglycinamide formyltransferase 1: purN (BLTE_19610).
10-Formyltetrahydrofolate => Tetrahydrofolate. 10-Formyltetrahydrofolate + H2O <=> Formate + Tetrahydrofolate (R00944, EC 3.5.1.10). Catalysed by formyltetrahydrofolate deformylase: purU (BLTE_02940).
10-Formyltetrahydrofolate <=> Tetrahydrofolate. 10-Formyltetrahydrofolate + 5'-Phosphoribosylglycinamide <=> Tetrahydrofolate + 5'-Phosphoribosyl-N-formylglycinamide (R04325, EC 2.1.2.2). Catalysed by phosphoribosylglycinamide formyltransferase 1: purN.
10-Formyltetrahydrofolate <=> Tetrahydrofolate. 10-Formyltetrahydrofolate + 1-(5'-Phosphoribosyl)-5-amino-4-imidazolecarboxamide <=> Tetrahydrofolate + 1-(5'-Phosphoribosyl)-5-formamido-4-imidazolecarboxamide (R04560, EC 2.1.2.3). Catalysed by phosphoribosylaminoimidazolecarboxamide formyltransferase / IMP cyclohydrolase: purH (BLTE_34220).
Folate => Tetrahydrofolate. Tetrahydrofolate + 2 NAD+ <=> Folate + 2 NADH + 2 H+ (R00937, EC 1.5.1.3). Catalysed by dihydrofolate reductase: folA.
Folate => Tetrahydrofolate. Tetrahydrofolate + 2 NADP+ <=> Folate + 2 NADPH + 2 H+ (R00940, EC 1.5.1.3). Catalysed by dihydrofolate reductase: folA.
Folate <=> Dihydrofolate. Dihydrofolate + NAD+ <=> Folate + NADH + H+ (R02235, EC 1.5.1.3). Catalysed by dihydrofolate reductase: folA.
Folate <=> Dihydrofolate. Dihydrofolate + NADP+ <=> Folate + NADPH + H+ (R02236, EC 1.5.1.3). Catalysed by dihydrofolate reductase: folA.

Other genes on the map:
gcvPA (BLTE_01710): putative glycine dehydrogenase (decarboxylating) subunit 1 [K00282; EC 1.4.4.2]
gcvPB (BLTE_01720): putative glycine dehydrogenase (decarboxylating) subunit 2 [K00283; EC 1.4.4.2]
BLTE_18680: dihydrolipoyl dehydrogenase [K00382; EC 1.8.1.4]
lpdA (BLTE_31010): dihydrolipoyl dehydrogenase [K00382; EC 1.8.1.4]
gcvH (BLTE_01700): glycine cleavage system H protein [K02437]

Modules complete in this genome:
Glycine cleavage system (M00621)
